Organism: Danio rerio

Inferred computationally, by protein orthology, from the curated human pathway; names of forms and residue numbers follow that pathway's proteins.

Steps in order:

1. SETD8 monomethylates histone H4
SAM + PHF8:Nucleosome with H3K4me2/3 => PHF8:Nucleosome with H3K4me2/3:H4K20me1 + SAH
Compartment: nucleoplasm
Catalyst: SETD8 (kmt5aa), histone H4K20 methyltransferase activity
Where:
  SAM = S-adenosyl-L-methionine zwitterion
  PHF8:Nucleosome with H3K4me2/3 = complex of Nucleosome with H3K4me2/3, PHF8:Fe2+
  Nucleosome with H3K4me2/3 = complex of 2 Histone H2A, 2 Histone H2B, 2 si:ch1073-159d7.2, 2 H3K4me2/3
  Histone H2A = any of Homologues of HIST1H2AB, Homologues of HIST1H2AJ, zgc:56685 (h2af1al)(2-130), h2ax1(2-129), Homologues of H2AFV
  Homologues of HIST1H2AB = any of si:ch1073-153i20.5, hist1h2a6, si:ch211-113a14.25(2-130), hist1h2a10, hist1h2a1 homologue E7FE07, hist1h2a11 (si:ch1073-159d7.11)(2-130), hist1h2a2 (hist1h2a4), hist1h2a3, h2ax(2-130)
  Homologues of HIST1H2AJ = any of si:ch211-113a14.25(2-128), hist1h2a11 (si:ch1073-159d7.11)(2-128), h2ax(2-128)
  Homologues of H2AFV = any of h2az2b, h2az2a
  Histone H2B = any of hist2h2l, Homologues of HIST1H2BA
  Homologues of HIST1H2BA = any of si:dkey-23a13.22, HIST1H2BA (zgc:173585), HIST1H2BA (zgc:173587), LOC570661 (zgc:194989), HIST1H2BA homologue R4GE15, si:dkey-261m9.19, si:dkey-261m9.6
  H3K4me2/3 = any of H3K4me2, H3K4me3
  H3K4me2 = any of Me2K5-HIST1H3A (hist2h3ca1)
  Me2K5-HIST1H3A (hist2h3ca1): with N6,N6-dimethyl-L-lysine at 5
  H3K4me3 = any of Me3K5-HIST1H3A (hist2h3ca1)
  Me3K5-HIST1H3A (hist2h3ca1): with N6,N6,N6-trimethyl-L-lysine at 5
  PHF8:Fe2+ = complex of PHF8, Fe2+
  PHF8 = any of PHF8-2, PHF8-1, PHF8-3
  PHF8:Nucleosome with H3K4me2/3:H4K20me1 = complex of Nucleosome with H3K4me2/3:H4K20me1, PHF8:Fe2+
  Nucleosome with H3K4me2/3:H4K20me1 = complex of 2 Histone H2A, 2 Histone H2B, 2 si:ch1073-159d7.2 {N6-methyl-L-lysine at 21}, 2 H3K4me2/3
  SAH = S-adenosyl-L-homocysteine zwitterion
PMID: 12208845, 12086618, 20966048
Followed by: step 2, step 3

2. CDK1 phosphorylates PHF8
PHF8:Nucleosome with H3K4me2/3:H4K20me1 + 2 ATP => Nucleosome with H3K4me2/3:H4K20me1 + 2 ADP + p-2S-PHF8:Fe2+
Compartment: nucleoplasm
Catalyst: CCNB1:p-T161-CDK1, cyclin-dependent protein serine/threonine kinase activity (EC 2.7.11.22)
Where:
  p-2S-PHF8:Fe2+ = complex of p-2S-PHF8, Fe2+
  p-2S-PHF8 = any of p-S33,84-PHF8-2 (phf8), p-S69,120-PHF8-1 (phf8), p-S69,S120-PHF8-3 (phf8)
  p-S33,84-PHF8-2 (phf8): with O-phospho-L-serine at 33, O-phospho-L-serine at 84
  p-S69,120-PHF8-1 (phf8): with O-phospho-L-serine at 69, O-phospho-L-serine at 120
  p-S69,S120-PHF8-3 (phf8): with O-phospho-L-serine at 69, O-phospho-L-serine at 120
  CCNB1:p-T161-CDK1 = complex of p-T161-CDK1 (cdk1), CCNB1
  p-T161-CDK1 (cdk1): with O-phospho-L-threonine at 161
PMID: 20622854
Follows, from another pathway: Dephosphorylation of nuclear Cyclin B1:phospho-Cdc2 (Thr 14, Tyr15) complexes by Cdc25 phosphatases
Followed by: step 5

3. PHF8 demethylates histone H4K20me1
PHF8:Nucleosome with H3K4me2/3:H4K20me1 + 2OG + O2 => CO2 + PHF8:Nucleosome with H3K4me2/3 + SUCCA + CH2O
Compartment: nucleoplasm
Catalyst: PHF8:Nucleosome with H3K4me2/3:H4K20me1, histone H4K20 demethylase activity (active unit: PHF8:Fe2+)
Where:
  2OG = 2-oxoglutarate(2-)
  SUCCA = succinate(2-)
  CH2O = formaldehyde
PMID: 20622854

4. RB1 binds condensin II
RB1 + Condensin II => Condensin II:RB1
Compartment: nucleoplasm
Where:
  Condensin II = complex of NCAPH2, NCAPD3, Ghost homologue of SMC4, SMC2, NCAPG2
  Condensin II:RB1 = complex of RB1, Condensin II
PMID: 18367646, 18211953, 20551165, 20551166, 23498719
Followed by: step 5

5. Condensin II complex binds H4K20me1-containing nucleosomes
Nucleosome with H3K4me2/3:H4K20me1 + Condensin II => Condensin II:Nucleosome with H4K20me1
Compartment: nucleoplasm
Activated by: Condensin II:RB1
Where:
  Condensin II:Nucleosome with H4K20me1 = complex of Nucleosome with H3K4me2/3:H4K20me1, Condensin II
PMID: 15750587, 18367646, 20622854
Followed by: step 6

6. CDK1 phosphorylates condensin II subunit NCAPD3
Condensin II:Nucleosome with H4K20me1 + ATP => ADP + Phosphorylated Condensin II:Nucleosome
Compartment: nucleoplasm
Catalyst: CCNB1:p-T161-CDK1, cyclin-dependent protein serine/threonine kinase activity (EC 2.7.11.22)
Where:
  Phosphorylated Condensin II:Nucleosome = complex of Nucleosome with H3K4me2/3:H4K20me1, Phosphorylated Condensin II
  Phosphorylated Condensin II = complex of NCAPH2, phospho-ncapd3 {O-phospho-L-threonine at 1415}, Ghost homologue of SMC4, SMC2, NCAPG2
PMID: 21498573
Follows, from another pathway: Dephosphorylation of nuclear Cyclin B1:phospho-Cdc2 (Thr 14, Tyr15) complexes by Cdc25 phosphatases
Followed by: step 7

7. PLK1 binds phosphorylated condensin II complex
p-T210-PLK1 (plk1) + Phosphorylated Condensin II:Nucleosome => p-T210-PLK1:Phosphorylated Condensin II:Nucleosome
Compartment: nucleoplasm
Where:
  p-T210-PLK1 (plk1): with O-phospho-L-threonine at 210
  p-T210-PLK1:Phosphorylated Condensin II:Nucleosome = complex of Nucleosome with H3K4me2/3:H4K20me1, p-T210-PLK1 (plk1), Phosphorylated Condensin II
PMID: 21498573
Follows, from another pathway: Cytosolic PLK1 translocates to the nucleus
Followed by: step 8

8. PLK1 hyperphosphorylates Condensin II complex
p-T210-PLK1:Phosphorylated Condensin II:Nucleosome + ATP => ADP + Hyperphosphorylated Condensin II:Nucleosome
Compartment: nucleoplasm
Catalyst: p-T210-PLK1:Phosphorylated Condensin II:Nucleosome, protein serine/threonine kinase activity (active unit: p-T210-PLK1 (plk1)) (EC 2.7.11.-)
Where:
  Hyperphosphorylated Condensin II:Nucleosome = complex of Nucleosome with H3K4me2/3:H4K20me1, p-T210-PLK1 (plk1), Hyperphosphorylated Condensin II
  Hyperphosphorylated Condensin II = complex of phospho-ncaph2, Ghost homologue of SMC4, phospho-ncapg2, phospho-ncapd3 {O-phospho-L-threonine at 1415, O-phospho-L-serine at 1419}, SMC2
  phospho-ncaph2: with O-phospho-L-serine
  phospho-ncapg2: with O-phospho-L-serine
PMID: 21498573

Members (33): E7FE07, R4GE15, ccnb1, cdk1, h2af1al, h2ax, h2ax1, h2az2a, h2az2b, hist1h2a10, hist1h2a3, hist1h2a4, hist1h2a6, hist2h2l, hist2h3ca1, kmt5aa, ncapd3, ncapg2, ncaph2, phf8, plk1, rb1, si:ch1073-153i20.5, si:ch1073-159d7.11, si:ch1073-159d7.2, si:ch211-113a14.25, si:dkey-23a13.22, si:dkey-261m9.19, si:dkey-261m9.6, smc2, zgc:173585, zgc:173587, zgc:194989

Name of the pathway: Condensation of Prophase Chromosomes
Reactome R-DRE-2299718; GO: mitotic chromosome condensation (GO:0007076)

Parent pathway: Mitotic Prophase

PMID: 18367646, 12208845, 12086618, 20622854, 20966048, 21498573